Organism: Anaerovirgula multivorans. Proteins placed by automatic annotation (unreviewed entries).

Member: acyl phosphate:glycerol-3-phosphate acyltransferase (EC 2.3.1.275). Genes: plsY (SAMN05446037_1006168, A0A239CVX6)
  an acyl phosphate + sn-glycerol 3-phosphate = a 1-acyl-sn-glycero-3-phosphate + phosphate [RHEA:34075]
Member: phosphate acyltransferase (EC 2.3.1.274). Genes: plsX (SAMN05446037_1001329, A0A239A446)
  a fatty acyl-[ACP] + phosphate = an acyl phosphate + holo-[ACP] [RHEA:42292]

Pathway: phospholipid metabolism (lipid metabolism) in Anaerovirgula multivorans.
